# LOC103868650 targets (part 3 of 6)

Organism: Brassica rapa
Source: PlantRegMap

Genes with the motif in their promoter, continued:
LOC103843576 LOC103843578 LOC103843579 LOC103843581 LOC103843588 LOC103843590 LOC103843595 LOC103843599 LOC103843601 LOC103843605 LOC103843606 LOC103843607 LOC103843608 LOC103843611 LOC103843612 LOC103843621 LOC103843629 LOC103843630 LOC103843635 LOC103843644 LOC103843648 LOC103843652 LOC103843653 LOC103843654 LOC103843655
LOC103843658 LOC103843661 LOC103843668 LOC103843673 LOC103843678 LOC103843684 LOC103843686 LOC103843699 LOC103843701 LOC103843709 LOC103843710 LOC103843715 LOC103843717 LOC103843723 LOC103843729 LOC103843733 LOC103843736 LOC103843744 LOC103843746 LOC103843747 LOC103843750 LOC103843754 LOC103843755 LOC103843762 LOC103843763
LOC103843767 LOC103843772 LOC103843774 LOC103843775 LOC103843777 LOC103843781 LOC103843782 LOC103843783 LOC103843786 LOC103843794 LOC103843808 LOC103843809 LOC103843813 LOC103843814 LOC103843825 LOC103843836 LOC103843838 LOC103843841 LOC103843859 LOC103843876 LOC103843877 LOC103843879 LOC103843883 LOC103843885 LOC103843890
LOC103843900 LOC103843901 LOC103843906 LOC103843915 LOC103843927 LOC103843931 LOC103843937 LOC103843938 LOC103843944 LOC103843946 LOC103843947 LOC103843948 LOC103843957 LOC103843969 LOC103843970 LOC103843971 LOC103843972 LOC103843974 LOC103843975 LOC103843977 LOC103843982 LOC103843983 LOC103843985 LOC103843996 LOC103843998
LOC103844002 LOC103844005 LOC103844006 LOC103844007 LOC103844019 LOC103844021 LOC103844024 LOC103844025 LOC103844029 LOC103844038 LOC103844051 LOC103844053 LOC103844057 LOC103844058 LOC103844062 LOC103844063 LOC103844068 LOC103844073 LOC103844074 LOC103844076 LOC103844081 LOC103844082 LOC103844083 LOC103844086 LOC103844091
LOC103844092 LOC103844095 LOC103844101 LOC103844107 LOC103844108 LOC103844115 LOC103844116 LOC103844117 LOC103844121 LOC103844125 LOC103844127 LOC103844131 LOC103844133 LOC103844135 LOC103844136 LOC103844141 LOC103844153 LOC103844159 LOC103844161 LOC103844163 LOC103844165 LOC103844169 LOC103844173 LOC103844174 LOC103844175
LOC103844180 LOC103844184 LOC103844185 LOC103844186 LOC103844190 LOC103844192 LOC103844194 LOC103844197 LOC103844209 LOC103844210 LOC103844211 LOC103844214 LOC103844217 LOC103844224 LOC103844226 LOC103844227 LOC103844244 LOC103844246 LOC103844251 LOC103844252 LOC103844253 LOC103844254 LOC103844255 LOC103844263 LOC103844267
LOC103844270 LOC103844271 LOC103844275 LOC103844276 LOC103844281 LOC103844297 LOC103844298 LOC103844304 LOC103844320 LOC103844321 LOC103844324 LOC103844325 LOC103844328 LOC103844330 LOC103844333 LOC103844335 LOC103844338 LOC103844342 LOC103844349 LOC103844357 LOC103844368 LOC103844374 LOC103844376 LOC103844378 LOC103844380
LOC103844381 LOC103844386 LOC103844390 LOC103844394 LOC103844400 LOC103844401 LOC103844420 LOC103844425 LOC103844433 LOC103844434 LOC103844441 LOC103844448 LOC103844450 LOC103844457 LOC103844466 LOC103844482 LOC103844490 LOC103844492 LOC103844493 LOC103844494 LOC103844496 LOC103844497 LOC103844500 LOC103844501 LOC103844507
LOC103844508 LOC103844509 LOC103844512 LOC103844513 LOC103844514 LOC103844515 LOC103844518 LOC103844521 LOC103844524 LOC103844533 LOC103844534 LOC103844535 LOC103844537 LOC103844538 LOC103844550 LOC103844553 LOC103844563 LOC103844568 LOC103844569 LOC103844572 LOC103844577 LOC103844580 LOC103844581 LOC103844590 LOC103844591
LOC103844602 LOC103844607 LOC103844609 LOC103844610 LOC103844613 LOC103844615 LOC103844616 LOC103844617 LOC103844627 LOC103844638 LOC103844640 LOC103844643 LOC103844648 LOC103844652 LOC103844653 LOC103844661 LOC103844664 LOC103844665 LOC103844668 LOC103844670 LOC103844671 LOC103844672 LOC103844674 LOC103844675 LOC103844676
LOC103844677 LOC103844680 LOC103844682 LOC103844684 LOC103844686 LOC103844691 LOC103844704 LOC103844712 LOC103844724 LOC103844727 LOC103844746 LOC103844749 LOC103844770 LOC103844771 LOC103844775 LOC103844784 LOC103844786 LOC103844787 LOC103844790 LOC103844794 LOC103844805 LOC103844806 LOC103844809 LOC103844815 LOC103844816
LOC103844819 LOC103844822 LOC103844827 LOC103844832 LOC103844834 LOC103844835 LOC103844848 LOC103844864 LOC103844866 LOC103844869 LOC103844871 LOC103844873 LOC103844874 LOC103844880 LOC103844882 LOC103844886 LOC103844888 LOC103844890 LOC103844894 LOC103844900 LOC103844912 LOC103844916 LOC103844918 LOC103844919 LOC103844920
LOC103844921 LOC103844925 LOC103844928 LOC103844930 LOC103844941 LOC103844944 LOC103844946 LOC103844949 LOC103844951 LOC103844956 LOC103844960 LOC103844966 LOC103844967 LOC103844970 LOC103844973 LOC103844974 LOC103844976 LOC103844983 LOC103844984 LOC103844985 LOC103844988 LOC103844990 LOC103844991 LOC103844996 LOC103845000
LOC103845008 LOC103845009 LOC103845013 LOC103845021 LOC103845023 LOC103845025 LOC103845026 LOC103845033 LOC103845034 LOC103845038 LOC103845040 LOC103845046 LOC103845048 LOC103845049 LOC103845053 LOC103845057 LOC103845058 LOC103845062 LOC103845063 LOC103845066 LOC103845067 LOC103845068 LOC103845092 LOC103845093 LOC103845096
LOC103845102 LOC103845105 LOC103845108 LOC103845115 LOC103845121 LOC103845124 LOC103845137 LOC103845139 LOC103845143 LOC103845147 LOC103845148 LOC103845158 LOC103845162 LOC103845165 LOC103845174 LOC103845194 LOC103845198 LOC103845199 LOC103845200 LOC103845201 LOC103845205 LOC103845207 LOC103845213 LOC103845216 LOC103845220
LOC103845222 LOC103845228 LOC103845232 LOC103845239 LOC103845245 LOC103845246 LOC103845251 LOC103845257 LOC103845265 LOC103845267 LOC103845271 LOC103845272 LOC103845278 LOC103845283 LOC103845287 LOC103845289 LOC103845303 LOC103845304 LOC103845305 LOC103845306 LOC103845311 LOC103845312 LOC103845325 LOC103845326 LOC103845327
LOC103845329 LOC103845332 LOC103845336 LOC103845337 LOC103845342 LOC103845350 LOC103845351 LOC103845352 LOC103845358 LOC103845359 LOC103845366 LOC103845369 LOC103845383 LOC103845384 LOC103845389 LOC103845390 LOC103845394 LOC103845395 LOC103845397 LOC103845400 LOC103845402 LOC103845408 LOC103845409 LOC103845410 LOC103845415
LOC103845416 LOC103845422 LOC103845430 LOC103845433 LOC103845439 LOC103845448 LOC103845449 LOC103845451 LOC103845452 LOC103845458 LOC103845460 LOC103845463 LOC103845468 LOC103845469 LOC103845472 LOC103845473 LOC103845474 LOC103845480 LOC103845485 LOC103845490 LOC103845503 LOC103845508 LOC103845512 LOC103845516 LOC103845518
LOC103845521 LOC103845523 LOC103845528 LOC103845534 LOC103845536 LOC103845538 LOC103845542 LOC103845546 LOC103845549 LOC103845552 LOC103845557 LOC103845563 LOC103845574 LOC103845575 LOC103845578 LOC103845579 LOC103845580 LOC103845591 LOC103845593 LOC103845594 LOC103845595 LOC103845596 LOC103845598 LOC103845607 LOC103845608
LOC103845614 LOC103845615 LOC103845620 LOC103845621 LOC103845625 LOC103845627 LOC103845631 LOC103845641 LOC103845650 LOC103845658 LOC103845661 LOC103845672 LOC103845673 LOC103845674 LOC103845680 LOC103845682 LOC103845683 LOC103845684 LOC103845687 LOC103845688 LOC103845689 LOC103845690 LOC103845691 LOC103845703 LOC103845706
LOC103845709 LOC103845710 LOC103845711 LOC103845712 LOC103845713 LOC103845716 LOC103845717 LOC103845722 LOC103845723 LOC103845724 LOC103845735 LOC103845744 LOC103845746 LOC103845748 LOC103845750 LOC103845753 LOC103845757 LOC103845760 LOC103845762 LOC103845763 LOC103845768 LOC103845778 LOC103845789 LOC103845792 LOC103845796
LOC103845800 LOC103845801 LOC103845806 LOC103845807 LOC103845810 LOC103845813 LOC103845815 LOC103845816 LOC103845820 LOC103845824 LOC103845831 LOC103845832 LOC103845843 LOC103845850 LOC103845852 LOC103845860 LOC103845863 LOC103845870 LOC103845873 LOC103845874 LOC103845875 LOC103845878 LOC103845886 LOC103845887 LOC103845890
LOC103845892 LOC103845894 LOC103845895 LOC103845897 LOC103845899 LOC103845902 LOC103845904 LOC103845914 LOC103845915 LOC103845916 LOC103845924 LOC103845930 LOC103845951 LOC103845954 LOC103845961 LOC103845963 LOC103845966 LOC103845968 LOC103845972 LOC103845973 LOC103845975 LOC103845976 LOC103845986 LOC103845991 LOC103845992
LOC103845993 LOC103845994 LOC103845995 LOC103845999 LOC103846005 LOC103846007 LOC103846010 LOC103846014 LOC103846017 LOC103846019 LOC103846022 LOC103846026 LOC103846034 LOC103846035 LOC103846047 LOC103846049 LOC103846052 LOC103846057 LOC103846071 LOC103846088 LOC103846098 LOC103846102 LOC103846106 LOC103846107 LOC103846108
LOC103846109 LOC103846111 LOC103846117 LOC103846130 LOC103846137 LOC103846140 LOC103846141 LOC103846145 LOC103846146 LOC103846163 LOC103846165 LOC103846167 LOC103846185 LOC103846198 LOC103846204 LOC103846212 LOC103846214 LOC103846219 LOC103846220 LOC103846235 LOC103846247 LOC103846249 LOC103846250 LOC103846251 LOC103846255
LOC103846266 LOC103846269 LOC103846276 LOC103846279 LOC103846288 LOC103846290 LOC103846295 LOC103846307 LOC103846312 LOC103846314 LOC103846315 LOC103846317 LOC103846318 LOC103846322 LOC103846325 LOC103846326 LOC103846332 LOC103846335 LOC103846339 LOC103846343 LOC103846348 LOC103846349 LOC103846351 LOC103846352 LOC103846357
LOC103846362 LOC103846368 LOC103846370 LOC103846374 LOC103846382 LOC103846392 LOC103846393 LOC103846397 LOC103846411 LOC103846417 LOC103846423 LOC103846431 LOC103846432 LOC103846433 LOC103846434 LOC103846435 LOC103846437 LOC103846443 LOC103846450 LOC103846456 LOC103846457 LOC103846462 LOC103846485 LOC103846495 LOC103846496
LOC103846503 LOC103846505 LOC103846506 LOC103846509 LOC103846522 LOC103846527 LOC103846530 LOC103846539 LOC103846540 LOC103846541 LOC103846542 LOC103846546 LOC103846553 LOC103846559 LOC103846561 LOC103846562 LOC103846564 LOC103846566 LOC103846569 LOC103846574 LOC103846575 LOC103846578 LOC103846584 LOC103846586 LOC103846587
LOC103846591 LOC103846597 LOC103846621 LOC103846626 LOC103846627 LOC103846628 LOC103846635 LOC103846638 LOC103846641 LOC103846643 LOC103846657 LOC103846662 LOC103846663 LOC103846665 LOC103846666 LOC103846667 LOC103846670 LOC103846673 LOC103846675 LOC103846676 LOC103846682 LOC103846683 LOC103846687 LOC103846691 LOC103846699
LOC103846706 LOC103846707 LOC103846708 LOC103846712 LOC103846713 LOC103846725 LOC103846736 LOC103846739 LOC103846740 LOC103846747 LOC103846751 LOC103846766 LOC103846782 LOC103846785 LOC103846789 LOC103846793 LOC103846794 LOC103846800 LOC103846801 LOC103846807 LOC103846810 LOC103846812 LOC103846813 LOC103846819 LOC103846820
LOC103846824 LOC103846828 LOC103846830 LOC103846832 LOC103846842 LOC103846843 LOC103846845 LOC103846857 LOC103846861 LOC103846868 LOC103846873 LOC103846880 LOC103846888 LOC103846897 LOC103846900 LOC103846901 LOC103846907 LOC103846914 LOC103846918 LOC103846924 LOC103846926 LOC103846931 LOC103846932 LOC103846934 LOC103846944
LOC103846947 LOC103846952 LOC103846956 LOC103846957 LOC103846968 LOC103846972 LOC103846977 LOC103846979 LOC103846980 LOC103846997 LOC103846998 LOC103846999 LOC103847001 LOC103847002 LOC103847003 LOC103847005 LOC103847007 LOC103847012 LOC103847017 LOC103847021 LOC103847022 LOC103847029 LOC103847031 LOC103847043 LOC103847048
LOC103847052 LOC103847061 LOC103847064 LOC103847076 LOC103847078 LOC103847080 LOC103847085 LOC103847087 LOC103847088 LOC103847092 LOC103847093 LOC103847094 LOC103847103 LOC103847109 LOC103847112 LOC103847113 LOC103847116 LOC103847122 LOC103847123 LOC103847124 LOC103847126 LOC103847137 LOC103847140 LOC103847142 LOC103847144
LOC103847148 LOC103847152 LOC103847155 LOC103847159 LOC103847161 LOC103847164 LOC103847169 LOC103847172 LOC103847179 LOC103847187 LOC103847194 LOC103847195 LOC103847198 LOC103847203 LOC103847204 LOC103847205 LOC103847206 LOC103847211 LOC103847213 LOC103847214 LOC103847215 LOC103847220 LOC103847224 LOC103847225 LOC103847240
LOC103847253 LOC103847258 LOC103847260 LOC103847262 LOC103847263 LOC103847266 LOC103847267 LOC103847268 LOC103847269 LOC103847270 LOC103847273 LOC103847280 LOC103847282 LOC103847283 LOC103847284 LOC103847287 LOC103847299 LOC103847303 LOC103847306 LOC103847308 LOC103847309 LOC103847313 LOC103847318 LOC103847329 LOC103847336
LOC103847337 LOC103847342 LOC103847352 LOC103847353 LOC103847355 LOC103847358 LOC103847363 LOC103847365 LOC103847368 LOC103847371 LOC103847375 LOC103847378 LOC103847379 LOC103847381 LOC103847382 LOC103847383 LOC103847385 LOC103847386 LOC103847394 LOC103847397 LOC103847400 LOC103847401 LOC103847405 LOC103847411 LOC103847424
LOC103847428 LOC103847432 LOC103847437 LOC103847440 LOC103847441 LOC103847442 LOC103847443 LOC103847445 LOC103847453 LOC103847455 LOC103847456 LOC103847457 LOC103847461 LOC103847462 LOC103847464 LOC103847469 LOC103847478 LOC103847480 LOC103847481 LOC103847482 LOC103847485 LOC103847486 LOC103847487 LOC103847488 LOC103847489
LOC103847491 LOC103847492 LOC103847494 LOC103847500 LOC103847502 LOC103847503 LOC103847510 LOC103847517 LOC103847521 LOC103847527 LOC103847542 LOC103847557 LOC103847559 LOC103847569 LOC103847571 LOC103847576 LOC103847581 LOC103847587 LOC103847589 LOC103847594 LOC103847597 LOC103847604 LOC103847607 LOC103847627 LOC103847629
LOC103847633 LOC103847635 LOC103847639 LOC103847640 LOC103847652 LOC103847653 LOC103847656 LOC103847657 LOC103847660 LOC103847666 LOC103847677 LOC103847689 LOC103847694 LOC103847696 LOC103847701 LOC103847707 LOC103847708 LOC103847710 LOC103847712 LOC103847713 LOC103847716 LOC103847719 LOC103847720 LOC103847723 LOC103847730
LOC103847731 LOC103847732 LOC103847735 LOC103847757 LOC103847770 LOC103847782 LOC103847784 LOC103847787 LOC103847789 LOC103847805 LOC103847832 LOC103847836 LOC103847837 LOC103847840 LOC103847844 LOC103847845 LOC103847855 LOC103847861 LOC103847862 LOC103847864 LOC103847890 LOC103847895 LOC103847911 LOC103847913 LOC103847917
LOC103847919 LOC103847921 LOC103847933 LOC103847936 LOC103847939 LOC103847941 LOC103847947 LOC103847959 LOC103847971 LOC103847972 LOC103847973 LOC103847979 LOC103847988 LOC103847989 LOC103847990 LOC103847994 LOC103847997 LOC103848004 LOC103848023 LOC103848034 LOC103848036 LOC103848038 LOC103848044 LOC103848048 LOC103848051
LOC103848053 LOC103848056 LOC103848061 LOC103848065 LOC103848066 LOC103848067 LOC103848068 LOC103848073 LOC103848076 LOC103848089 LOC103848107 LOC103848108 LOC103848109 LOC103848113 LOC103848126 LOC103848130 LOC103848135 LOC103848154 LOC103848161 LOC103848166 LOC103848175 LOC103848181 LOC103848182 LOC103848190 LOC103848199
LOC103848201 LOC103848202 LOC103848232 LOC103848235 LOC103848244 LOC103848250 LOC103848259 LOC103848262 LOC103848265 LOC103848268 LOC103848280 LOC103848283 LOC103848288 LOC103848291 LOC103848292 LOC103848308 LOC103848351 LOC103848364 LOC103848366 LOC103848386 LOC103848391 LOC103848421 LOC103848441 LOC103848442 LOC103848450
LOC103848454 LOC103848457 LOC103848459 LOC103848460 LOC103848461 LOC103848463 LOC103848464 LOC103848466 LOC103848468 LOC103848480 LOC103848481 LOC103848482 LOC103848485 LOC103848490 LOC103848506 LOC103848515 LOC103848521 LOC103848541 LOC103848542 LOC103848543 LOC103848544 LOC103848547 LOC103848549 LOC103848550 LOC103848561
LOC103848574 LOC103848582 LOC103848612 LOC103848618 LOC103848620 LOC103848625 LOC103848640 LOC103848644 LOC103848648 LOC103848652 LOC103848653 LOC103848666 LOC103848683 LOC103848684 LOC103848693 LOC103848694 LOC103848695 LOC103848707 LOC103848721 LOC103848723 LOC103848740 LOC103848747 LOC103848771 LOC103848775 LOC103848787
LOC103848788 LOC103848808 LOC103848813 LOC103848814 LOC103848815 LOC103848817 LOC103848818 LOC103848825 LOC103848827 LOC103848832 LOC103848833 LOC103848840 LOC103848843 LOC103848852 LOC103848855 LOC103848865 LOC103848871 LOC103848876 LOC103848882 LOC103848884 LOC103848901 LOC103848907 LOC103848909 LOC103848915 LOC103848930
LOC103848932 LOC103848936 LOC103848938 LOC103848939 LOC103848941 LOC103848947 LOC103848954 LOC103848955 LOC103848961 LOC103848977 LOC103848984 LOC103848987 LOC103848997 LOC103849000 LOC103849002 LOC103849005 LOC103849006 LOC103849013 LOC103849026 LOC103849042 LOC103849048 LOC103849052 LOC103849056 LOC103849061 LOC103849062
LOC103849064 LOC103849071 LOC103849073 LOC103849086 LOC103849091 LOC103849092 LOC103849117 LOC103849133 LOC103849141 LOC103849146 LOC103849150 LOC103849154 LOC103849155 LOC103849157 LOC103849165 LOC103849167 LOC103849168 LOC103849172 LOC103849177 LOC103849188 LOC103849197 LOC103849199 LOC103849200 LOC103849201 LOC103849209
LOC103849212 LOC103849213 LOC103849221 LOC103849245 LOC103849251 LOC103849252 LOC103849259 LOC103849260 LOC103849262 LOC103849263 LOC103849265 LOC103849266 LOC103849279 LOC103849290 LOC103849291 LOC103849296 LOC103849297 LOC103849301 LOC103849302 LOC103849305 LOC103849313 LOC103849320 LOC103849344 LOC103849348 LOC103849349
LOC103849370 LOC103849389 LOC103849395 LOC103849404 LOC103849417 LOC103849420 LOC103849439 LOC103849449 LOC103849455 LOC103849504 LOC103849506 LOC103849510 LOC103849515 LOC103849519 LOC103849537 LOC103849543 LOC103849545 LOC103849551 LOC103849564 LOC103849566 LOC103849578 LOC103849583 LOC103849586 LOC103849598 LOC103849626
LOC103849634 LOC103849635 LOC103849636 LOC103849640 LOC103849641 LOC103849649 LOC103849653 LOC103849657 LOC103849660 LOC103849667 LOC103849670 LOC103849678 LOC103849704 LOC103849708 LOC103849709 LOC103849710 LOC103849720 LOC103849743 LOC103849754 LOC103849755 LOC103849757 LOC103849759 LOC103849764 LOC103849768 LOC103849773
LOC103849776 LOC103849777 LOC103849788 LOC103849791 LOC103849793 LOC103849802 LOC103849803 LOC103849804 LOC103849805 LOC103849806 LOC103849808 LOC103849815 LOC103849821 LOC103849836 LOC103849856 LOC103849860 LOC103849869 LOC103849876 LOC103849881 LOC103849884 LOC103849895 LOC103849897 LOC103849898 LOC103849902 LOC103849906
LOC103849907 LOC103849912 LOC103849913 LOC103849914 LOC103849918 LOC103849921 LOC103849928 LOC103849930 LOC103849931 LOC103849934 LOC103849942 LOC103849943 LOC103849983 LOC103849985 LOC103849994 LOC103850000 LOC103850004 LOC103850005 LOC103850006 LOC103850007 LOC103850010 LOC103850012 LOC103850020 LOC103850026 LOC103850027
LOC103850028 LOC103850033 LOC103850035 LOC103850045 LOC103850050 LOC103850051 LOC103850052 LOC103850053 LOC103850060 LOC103850061 LOC103850064 LOC103850066 LOC103850071 LOC103850072 LOC103850073 LOC103850074 LOC103850075 LOC103850081 LOC103850090 LOC103850091 LOC103850093 LOC103850095 LOC103850100 LOC103850102 LOC103850104
LOC103850105 LOC103850106 LOC103850110 LOC103850114 LOC103850129 LOC103850131 LOC103850132 LOC103850136 LOC103850137 LOC103850139 LOC103850140 LOC103850141 LOC103850144 LOC103850145 LOC103850147 LOC103850154 LOC103850160 LOC103850163 LOC103850169 LOC103850170 LOC103850172 LOC103850174 LOC103850183 LOC103850184 LOC103850186
LOC103850189 LOC103850192 LOC103850194 LOC103850195 LOC103850201 LOC103850202 LOC103850203 LOC103850208 LOC103850210 LOC103850211 LOC103850215 LOC103850216 LOC103850230 LOC103850234 LOC103850238 LOC103850241 LOC103850244 LOC103850245 LOC103850247 LOC103850255 LOC103850257 LOC103850261 LOC103850263 LOC103850266 LOC103850268
LOC103850276 LOC103850277 LOC103850280 LOC103850281 LOC103850282 LOC103850283 LOC103850284 LOC103850285 LOC103850286 LOC103850289 LOC103850292 LOC103850306 LOC103850307 LOC103850308 LOC103850309 LOC103850310 LOC103850313 LOC103850314 LOC103850317 LOC103850318 LOC103850319 LOC103850320 LOC103850322 LOC103850325 LOC103850337
LOC103850339 LOC103850344 LOC103850346 LOC103850347 LOC103850349 LOC103850354 LOC103850357 LOC103850359 LOC103850363 LOC103850382 LOC103850390 LOC103850392 LOC103850398 LOC103850401 LOC103850404 LOC103850405 LOC103850408 LOC103850413 LOC103850417 LOC103850422 LOC103850432 LOC103850436 LOC103850442 LOC103850443 LOC103850446
LOC103850453 LOC103850454 LOC103850461 LOC103850465 LOC103850468 LOC103850473 LOC103850476 LOC103850479 LOC103850485 LOC103850486 LOC103850494 LOC103850496 LOC103850500 LOC103850507 LOC103850510 LOC103850519 LOC103850520 LOC103850522 LOC103850523 LOC103850524 LOC103850529 LOC103850531 LOC103850534 LOC103850536 LOC103850537
LOC103850538 LOC103850539 LOC103850542 LOC103850546 LOC103850547 LOC103850554 LOC103850563 LOC103850568 LOC103850570 LOC103850571 LOC103850574 LOC103850576 LOC103850577 LOC103850592 LOC103850604 LOC103850606 LOC103850609 LOC103850614 LOC103850617 LOC103850621 LOC103850622 LOC103850629 LOC103850630 LOC103850633 LOC103850634
LOC103850642 LOC103850643 LOC103850645 LOC103850646 LOC103850647 LOC103850650 LOC103850653 LOC103850656 LOC103850658 LOC103850662 LOC103850665 LOC103850667 LOC103850669 LOC103850672 LOC103850674 LOC103850677 LOC103850678 LOC103850683 LOC103850685 LOC103850691 LOC103850696 LOC103850703 LOC103850705 LOC103850706 LOC103850707
LOC103850715 LOC103850716 LOC103850718 LOC103850720 LOC103850721 LOC103850726 LOC103850738 LOC103850746 LOC103850750 LOC103850753 LOC103850755 LOC103850763 LOC103850767 LOC103850769 LOC103850772 LOC103850776 LOC103850791 LOC103850794 LOC103850795 LOC103850798 LOC103850803 LOC103850805 LOC103850806 LOC103850807 LOC103850809
LOC103850811 LOC103850812 LOC103850816 LOC103850823 LOC103850825 LOC103850828 LOC103850831 LOC103850834 LOC103850835 LOC103850837 LOC103850838 LOC103850841 LOC103850843 LOC103850849 LOC103850851 LOC103850855 LOC103850857 LOC103850860 LOC103850863 LOC103850864 LOC103850865 LOC103850870 LOC103850874 LOC103850887 LOC103850891
LOC103850892 LOC103850893 LOC103850894 LOC103850896 LOC103850915 LOC103850916 LOC103850918 LOC103850920 LOC103850927 LOC103850930 LOC103850934 LOC103850941 LOC103850942 LOC103850944 LOC103850946 LOC103850948 LOC103850952 LOC103850959 LOC103850961 LOC103850968 LOC103850971 LOC103850980 LOC103850983 LOC103850984 LOC103850992
LOC103850995 LOC103850999 LOC103851011 LOC103851013 LOC103851014 LOC103851015 LOC103851018 LOC103851024 LOC103851025 LOC103851026 LOC103851033 LOC103851034 LOC103851037 LOC103851044 LOC103851059 LOC103851060 LOC103851068 LOC103851073 LOC103851076 LOC103851084 LOC103851090 LOC103851092 LOC103851093 LOC103851094 LOC103851098
LOC103851103 LOC103851108 LOC103851111 LOC103851120 LOC103851121 LOC103851122 LOC103851132 LOC103851136 LOC103851145 LOC103851146 LOC103851147 LOC103851149 LOC103851159 LOC103851164 LOC103851165 LOC103851172 LOC103851176 LOC103851178 LOC103851191 LOC103851193 LOC103851205 LOC103851209 LOC103851215 LOC103851217 LOC103851221
LOC103851228 LOC103851229 LOC103851236 LOC103851255 LOC103851260 LOC103851271 LOC103851275 LOC103851276 LOC103851278 LOC103851281 LOC103851283 LOC103851285 LOC103851287 LOC103851288 LOC103851290 LOC103851293 LOC103851295 LOC103851297 LOC103851300 LOC103851304 LOC103851305 LOC103851310 LOC103851312 LOC103851318 LOC103851321
LOC103851322 LOC103851326 LOC103851333 LOC103851334 LOC103851336 LOC103851337 LOC103851343 LOC103851345 LOC103851346 LOC103851348 LOC103851351 LOC103851358 LOC103851361 LOC103851366 LOC103851368 LOC103851373 LOC103851377 LOC103851378 LOC103851383 LOC103851388 LOC103851389 LOC103851391 LOC103851393 LOC103851394 LOC103851397
LOC103851399 LOC103851402 LOC103851405 LOC103851406 LOC103851408 LOC103851414 LOC103851419 LOC103851426 LOC103851430 LOC103851437 LOC103851444 LOC103851445 LOC103851451 LOC103851461 LOC103851468 LOC103851471 LOC103851473 LOC103851480 LOC103851481 LOC103851482 LOC103851488 LOC103851505 LOC103851508 LOC103851511 LOC103851517
LOC103851522 LOC103851523 LOC103851524 LOC103851526 LOC103851527 LOC103851528 LOC103851529 LOC103851530 LOC103851531 LOC103851537 LOC103851539 LOC103851540 LOC103851542 LOC103851545 LOC103851552 LOC103851554 LOC103851555 LOC103851557 LOC103851560 LOC103851569 LOC103851572 LOC103851574 LOC103851580 LOC103851582 LOC103851585
LOC103851586 LOC103851587 LOC103851590 LOC103851592 LOC103851596 LOC103851602 LOC103851610 LOC103851611 LOC103851619 LOC103851629 LOC103851633 LOC103851636 LOC103851638 LOC103851648 LOC103851649 LOC103851651 LOC103851652 LOC103851656 LOC103851660 LOC103851662 LOC103851666 LOC103851671 LOC103851674 LOC103851679 LOC103851688
LOC103851692 LOC103851693 LOC103851694 LOC103851708 LOC103851709 LOC103851710 LOC103851717 LOC103851718 LOC103851719 LOC103851726 LOC103851727 LOC103851728 LOC103851734 LOC103851745 LOC103851762 LOC103851767 LOC103851769 LOC103851770 LOC103851776 LOC103851778 LOC103851780 LOC103851781 LOC103851790 LOC103851804 LOC103851816
LOC103851820 LOC103851821 LOC103851828 LOC103851830 LOC103851831 LOC103851835 LOC103851837 LOC103851838 LOC103851842 LOC103851844 LOC103851851 LOC103851853 LOC103851858 LOC103851859 LOC103851862 LOC103851866 LOC103851867 LOC103851868 LOC103851869 LOC103851870 LOC103851878 LOC103851879 LOC103851883 LOC103851886 LOC103851887
LOC103851890 LOC103851895 LOC103851901 LOC103851902 LOC103851905 LOC103851911 LOC103851913 LOC103851917 LOC103851922 LOC103851923 LOC103851924 LOC103851926 LOC103851929 LOC103851937 LOC103851940 LOC103851941 LOC103851944 LOC103851947 LOC103851951 LOC103851954 LOC103851956 LOC103851957 LOC103851958 LOC103851961 LOC103851963
LOC103851967 LOC103851969 LOC103851977 LOC103851979 LOC103851981 LOC103851986 LOC103851990 LOC103851994 LOC103851997 LOC103852007 LOC103852009 LOC103852010 LOC103852033 LOC103852038 LOC103852040 LOC103852046 LOC103852050 LOC103852051 LOC103852052 LOC103852054 LOC103852055 LOC103852070 LOC103852086 LOC103852087 LOC103852088
LOC103852091 LOC103852099 LOC103852102 LOC103852108 LOC103852122 LOC103852125 LOC103852131 LOC103852141 LOC103852142 LOC103852148 LOC103852156 LOC103852162 LOC103852164 LOC103852165 LOC103852171 LOC103852176 LOC103852179 LOC103852180 LOC103852184 LOC103852194 LOC103852201 LOC103852202 LOC103852205 LOC103852206 LOC103852211
LOC103852212 LOC103852214 LOC103852215 LOC103852216 LOC103852224 LOC103852225 LOC103852231 LOC103852235 LOC103852241 LOC103852242 LOC103852245 LOC103852248 LOC103852249 LOC103852252 LOC103852257 LOC103852259 LOC103852265 LOC103852267 LOC103852279 LOC103852291 LOC103852293 LOC103852296 LOC103852300 LOC103852301 LOC103852310
LOC103852321 LOC103852330 LOC103852334 LOC103852337 LOC103852342 LOC103852343 LOC103852347 LOC103852348 LOC103852356 LOC103852360 LOC103852365 LOC103852366 LOC103852371 LOC103852375 LOC103852379 LOC103852388 LOC103852394 LOC103852396 LOC103852397 LOC103852398 LOC103852402 LOC103852403 LOC103852408 LOC103852409 LOC103852413
